Organism: Methanocorpusculum labreanum Z. Proteins placed by automatic annotation (unreviewed entries).

Sub-pathway: L-tryptophan from chorismate
Step 1 of 5: anthranilate synthase (EC 4.1.3.27). Genes: Mlab_1399 (A2STA9)
  chorismate + L-glutamine = anthranilate + pyruvate + L-glutamate + H(+) [RHEA:21732]
Step 3 of 5: phosphoribosylanthranilate isomerase (EC 5.3.1.24). Genes: trpF (Mlab_1395, A2STA5), trpF (Mlab_1659, A2SU14)
  N-(5-phospho-beta-D-ribosyl)anthranilate = 1-(2-carboxyphenylamino)-1-deoxy-D-ribulose 5-phosphate [RHEA:21540]
Step 4 of 5: indole-3-glycerol-phosphate synthase (EC 4.1.1.48). Genes: Mlab_1396 (A2STA6)
  1-(2-carboxyphenylamino)-1-deoxy-D-ribulose 5-phosphate + H(+) = (1S,2R)-1-C-(indol-3-yl)glycerol 3-phosphate + CO2 + H2O [RHEA:23476]
Step 5 of 5: tryptophan synthase (EC 4.2.1.20). Genes: trpA (Mlab_1393, A2STA3)
  (1S,2R)-1-C-(indol-3-yl)glycerol 3-phosphate + L-serine = D-glyceraldehyde 3-phosphate + L-tryptophan + H2O [RHEA:10532]

Pathway: L-tryptophan biosynthesis (amino-acid biosynthesis) in Methanocorpusculum labreanum Z.
